MapMan bin: Chromatin organisation > post-translational histone modification > histone deacetylation > HD1 histone deacetylase family > class-III histone deacetylase
Species: Ceratophyllum demersum
Database: MapMan bin assignment (PLAZA 5.0)
Identifier: 12.3.2.1.3
Parent bin: Chromatin organisation > post-translational histone modification > histone deacetylation > HD1 histone deacetylase family

Genes assigned to this bin (1):
- CDE05G0889
